A KEGG organism pathway
Organism: Candidiatus Paracoxiella cheracis (Prokaryotes > Bacteria > other Gammaproteobacteria > Paracoxiella)
Genes are placed on KEGG's reference pathway by orthology. The organism may not use every step.
Only part of this genome's gene assignments is listed here.

Genes:
* mnmA (ACJMKR_04710): tRNA-uridine 2-sulfurtransferase [K00566; EC 2.8.1.13]
* thiS (ACJMKR_09390): sulfur carrier protein [K03154]
* moeB (ACJMKR_06595): sulfur-carrier protein adenylyltransferase/sulfurtransferase [K21147; EC 2.7.7.80, 2.7.7.-, 2.8.1.11, 2.8.1.-]

The pathway described above: Sulfur relay system - Candidiatus Paracoxiella cheracis
KEGG pathway cchr04122
Class: Genetic Information Processing > Folding, sorting and degradation
